Pantothenate/CoA biosynthesis in Streptococcus mutans GS-5

Genome GCF_000271865.1 (Bacilli); 5 of 13 orthologous groups present.

- PanE, Ketopantoate reductase (COG1893; EC 1.1.1.169): SMUGS5_RS01280 (WP_002268964.1, 324 aa)
- CoaA, Pantothenate kinase (COG1072; EC 2.7.1.33): SMUGS5_RS05045 (WP_002262217.1, 306 aa)
- CoaBC, Phosphopantothenoylcysteine synthetase (COG0452; EC 4.1.1.36;EC 6.3.2.5): SMUGS5_RS04800 (WP_002273952.1, 228 aa), SMUGS5_RS04805 (WP_002264265.1, 179 aa)
- CoaD, Phosphopantetheine adenylyltransferase (COG0669; EC 2.7.7.3): SMUGS5_RS02365 (WP_002264419.1, 166 aa)
- CoaE, Dephospho-CoA kinase (COG0237; EC 2.7.1.24): SMUGS5_RS07260 (WP_014835016.1, 198 aa)
Not found in this genome: PanB (COG0413), PanD (COG0853), GadA (COG0076), PanC (COG0414), aPPS (COG1701), PanK (COG5146), PoK (COG1829), CAB4 (COG1019)
